A KEGG organism pathway
Organism: Thermococcus radiotolerans (Prokaryotes > Archaea > Methanobacteriota > Thermococcus)
Derived from the reference map by orthology, which does not show that the pathway is active here.

Reaction sequence 1 (genes listed for only part of it)
Step 1: 5-Phospho-alpha-D-ribose 1-diphosphate <=> 1-(5-Phospho-D-ribosyl)-ATP. 1-(5-Phospho-D-ribosyl)-ATP + Diphosphate <=> ATP + 5-Phospho-alpha-D-ribose 1-diphosphate (R01071, EC 2.4.2.17). Catalysed by ATP phosphoribosyltransferase: A3L10_01560; ATP phosphoribosyltransferase regulatory subunit: A3L10_01565.
Step 2: 1-(5-Phospho-D-ribosyl)-ATP => Phosphoribosyl-AMP. 1-(5-Phospho-D-ribosyl)-ATP + H2O <=> Phosphoribosyl-AMP + Diphosphate (R04035, EC 3.6.1.31). Catalysed by phosphoribosyl-AMP cyclohydrolase / phosphoribosyl-ATP pyrophosphohydrolase: A3L10_01530.
Step 3: Phosphoribosyl-AMP => 5-(5-Phospho-D-ribosylaminoformimino)-1-(5-phosphoribosyl)-imidazole-4-carboxamide. Phosphoribosyl-AMP + H2O <=> 5-(5-Phospho-D-ribosylaminoformimino)-1-(5-phosphoribosyl)-imidazole-4-carboxamide (R04037, EC 3.5.4.19). Catalysed by phosphoribosyl-AMP cyclohydrolase / phosphoribosyl-ATP pyrophosphohydrolase: A3L10_01530.
Step 4: 5-(5-Phospho-D-ribosylaminoformimino)-1-(5-phosphoribosyl)-imidazole-4-carboxamide <=> N-(5'-Phospho-D-1'-ribulosylformimino)-5-amino-1-(5''-phospho-D-ribosyl)-4-imidazolecarboxamide (R04640, EC 5.3.1.16). Catalysed by phosphoribosylformimino-5-aminoimidazole carboxamide ribotide isomerase: A3L10_01540.
Step 5: N-(5'-Phospho-D-1'-ribulosylformimino)-5-amino-1-(5''-phospho-D-ribosyl)-4-imidazolecarboxamide => D-erythro-1-(Imidazol-4-yl)glycerol 3-phosphate. N-(5'-Phospho-D-1'-ribulosylformimino)-5-amino-1-(5''-phospho-D-ribosyl)-4-imidazolecarboxamide + L-Glutamine <=> D-erythro-1-(Imidazol-4-yl)glycerol 3-phosphate + 1-(5'-Phosphoribosyl)-5-amino-4-imidazolecarboxamide + L-Glutamate (R04558, EC 4.3.2.10). Catalysed by imidazole glycerol-phosphate synthase subunit HisF: A3L10_01535; imidazole glycerol-phosphate synthase subunit HisH: A3L10_01545.
Step 6: D-erythro-1-(Imidazol-4-yl)glycerol 3-phosphate => 3-(Imidazol-4-yl)-2-oxopropyl phosphate. D-erythro-1-(Imidazol-4-yl)glycerol 3-phosphate <=> 3-(Imidazol-4-yl)-2-oxopropyl phosphate + H2O (R03457, EC 4.2.1.19). Catalysed by imidazoleglycerol-phosphate dehydratase: A3L10_01550.
Step 7: 3-(Imidazol-4-yl)-2-oxopropyl phosphate <=> L-Histidinol phosphate. L-Histidinol phosphate + 2-Oxoglutarate <=> 3-(Imidazol-4-yl)-2-oxopropyl phosphate + L-Glutamate (R03243, EC 2.6.1.9). Catalysed by histidinol-phosphate aminotransferase: A3L10_01525, A3L10_02435.
Step 8: L-Histidinol phosphate => L-Histidinol. Reaction R03013. No gene is listed for this step.
Step 9: L-Histidinol => L-Histidinal. L-Histidinol + NAD+ <=> L-Histidinal + NADH + H+ (R03012, EC 1.1.1.23). Catalysed by histidinol dehydrogenase: A3L10_01555.
Step 10: L-Histidinal => L-Histidine. L-Histidinal + H2O + NAD+ <=> L-Histidine + NADH + H+ (R01163, EC 1.1.1.23). Catalysed by histidinol dehydrogenase: A3L10_01555.

This pathway is Histidine metabolism - Thermococcus radiotolerans.
KEGG pathway trl00340
Class: Metabolism > Amino acid metabolism
